Methylglyoxal degradation in Serendipita vermifera MAFF 305830

Class: Secondary metabolite metabolism. Proteins placed by automatic annotation (unreviewed entries).

Sub-pathway: (R)-lactate from methylglyoxal
Step 2 of 2: hydroxyacylglutathione hydrolase (EC 3.1.2.6). Genes: M408DRAFT_15014 (A0A0C3BKP3)
  an S-(2-hydroxyacyl)glutathione + H2O = a 2-hydroxy carboxylate + glutathione + H(+) [RHEA:21864]

Not placed at a step:
Other members. Genes: M408DRAFT_327670 (A0A0C3BH20)
